Lipoprotein biosynthesis (N-acyl transfer) in Corynebacterium pseudogenitalium ATCC 33035

Class: Protein modification. Proteins placed by automatic annotation (unreviewed entries).

Member: apolipoprotein N-acyltransferase (EC 2.3.1.269). Genes: lnt (HMPREF0305_10188, E2S0Y6)
  N-terminal S-1,2-diacyl-sn-glyceryl-L-cysteinyl-[lipoprotein] + a glycerophospholipid = N-acyl-S-1,2-diacyl-sn-glyceryl-L-cysteinyl-[lipoprotein] + a 2-acyl-sn-glycero-3-phospholipid + H(+) [RHEA:48228]
